# Pentose and glucuronate interconversions - Pecten maximus (king scallop)
KEGG pathway pmax00040
Organism: Pecten maximus (king scallop) (Eukaryotes > Animals > other Protostomes > Mollusks)
Projected from a reference pathway through KEGG orthologs, so not all of it need apply to this organism.
Class: Metabolism > Carbohydrate metabolism

Glucuronate pathway (uronate pathway) (module M00014, complete in this genome):
1. UDP-glucose <=> UDP-glucuronate. UDP-glucose + H2O + 2 NAD+ <=> UDP-glucuronate + 2 NADH + 2 H+ (R00286, EC 1.1.1.22). Catalysed by UDPglucose 6-dehydrogenase: 117328840.
2. UDP-glucuronate <=> beta-D-Glucuronoside. UDP-glucuronate + ROH <=> UDP + beta-D-Glucuronoside (R01383, EC 2.4.1.17). Catalysed by glucuronosyltransferase: 117314671, 117324291.
3. beta-D-Glucuronoside => D-Glucuronate. H2O + beta-D-Glucuronoside <=> D-Glucuronate + Alcohol (R01478, EC 3.2.1.31). Catalysed by beta-glucuronidase: 117332623.
4. D-Glucuronate <=> L-Gulonate. L-Gulonate + NADP+ <=> D-Glucuronate + NADPH + H+ (R01481, EC 1.1.1.2). Catalysed by alcohol dehydrogenase (NADP+): 117336526, 117341597.
5. L-Gulonate <=> 3-Dehydro-L-gulonate. Reaction R02640. No gene is listed for this step.
6. 3-Dehydro-L-gulonate <=> L-Xylulose. Reaction R01905. No gene is listed for this step.
7. L-Xylulose <=> Xylitol. Reaction R01904. No gene is listed for this step.
8. Xylitol <=> D-Xylulose. Reaction R01896. No gene is listed for this step.
9. D-Xylulose <=> D-Xylulose 5-phosphate. ATP + D-Xylulose <=> ADP + D-Xylulose 5-phosphate (R01639, EC 2.7.1.17). Catalysed by xylulokinase: 117319046.

Further reactions:
- D-Glucose 1-phosphate => UDP-glucose. UTP + D-Glucose 1-phosphate <=> Diphosphate + UDP-glucose (R00289, EC 2.7.7.9). Catalysed by UTP--glucose-1-phosphate uridylyltransferase: 117323965.
- Xylitol <=> D-Xylose. Xylitol + NADP+ <=> D-Xylose + NADPH + H+ (R01431, EC 1.1.1.21). Catalysed by aldehyde reductase: 117339330, 117340092.
- D-Xylose => D-Xylonolactone. D-Xylose + NADP+ <=> D-Xylonolactone + NADPH + H+ (R01430, EC 1.1.1.179). Catalysed by dihydrodiol dehydrogenase / D-xylose 1-dehydrogenase (NADP): 117339534.
- D-Xylose <=> D-Xylulose (R01432, EC 5.3.1.5). Catalysed by xylose isomerase: 117325108.
- D-Ribulose 5-phosphate <=> D-Xylulose 5-phosphate (R01529, EC 5.1.3.1). Catalysed by ribulose-phosphate 3-epimerase: 117321537.
- D-Ribulose <=> D-Ribulose 5-phosphate. ATP + D-Ribulose <=> ADP + D-Ribulose 5-phosphate (R01526, EC 2.7.1.47). Catalysed by D-ribulokinase: 117325716.
- L-Arabitol <=> L-Arabinose. L-Arabitol + NAD+ <=> L-Arabinose + NADH + H+ (R01758, EC 1.1.1.21). Catalysed by aldehyde reductase: 117339330, 117340092.
- L-Arabitol <=> L-Arabinose. L-Arabitol + NADP+ <=> L-Arabinose + NADPH + H+ (R01759, EC 1.1.1.21). Catalysed by aldehyde reductase: 117339330, 117340092.
- D-Ribitol 5-phosphate <=> CDP-ribitol. CTP + D-Ribitol 5-phosphate <=> Diphosphate + CDP-ribitol (R02921, EC 2.7.7.40). Catalysed by D-ribitol-5-phosphate cytidylyltransferase: 117318337.

Modules complete in this genome:
- Glucuronate pathway (uronate pathway) (M00014)
